MapMan bin: Coenzyme metabolism > chlorophyll metabolism > chlorophyll homeostasis > regulatory factor (BCM)
Species: Vaccinium macrocarpon
Database: MapMan bin assignment (PLAZA 5.0)
Identifier: 7.13.3.1
Parent bin: Coenzyme metabolism > chlorophyll metabolism > chlorophyll homeostasis

Genes assigned to this bin (1):
- vmacro00332
